UMP biosynthesis via salvage pathway in Providencia stuartii

Class: Pyrimidine metabolism. Proteins placed by automatic annotation (unreviewed entries).

Sub-pathway: UMP from uridine
Step 1 of 1: uridine/cytidine kinase (EC 2.7.1.48). Genes: udk (A3Q29_01280, A0A1S1HVD0)
  cytidine + ATP = CMP + ADP + H(+) [RHEA:24674]
  uridine + ATP = UMP + ADP + H(+) [RHEA:16825]

Sub-pathway: uracil from uridine (phosphorylase route)
Step 1 of 1: uridine phosphorylase (EC 2.4.2.3); pyrimidine-nucleoside phosphorylase (EC 2.4.2.2). Genes: A3Q29_18515 (A0A1S1HPP2)
  uridine + phosphate = alpha-D-ribose 1-phosphate + uracil [RHEA:24388]

Sub-pathway: UMP from uracil
Step 1 of 1: uracil phosphoribosyltransferase (EC 2.4.2.9). Genes: upp (A3Q29_05180, A0A1S1HNU9)
  UMP + diphosphate = 5-phospho-alpha-D-ribose 1-diphosphate + uracil [RHEA:13017]
